Organism: Chitinophaga niabensis. Proteins placed by automatic annotation (unreviewed entries).

Sub-pathway: sn-glycerol 3-phosphate from glycerol
Step 1 of 1: glycerol kinase (EC 2.7.1.30). Genes: glpK (SAMN04488055_2960, A0A1N6GT06), glpK (SAMN04488055_3053, A0A1N6GXU3)
  glycerol + ATP = sn-glycerol 3-phosphate + ADP + H(+) [RHEA:21644]

Pathway: glycerol degradation via glycerol kinase pathway (polyol metabolism) in Chitinophaga niabensis.
